MapMan bin: Phytohormone action > ethylene > perception and signal transduction > signal modulator (ARGOS)
Species: Triticum aestivum
Database: MapMan bin assignment (PLAZA 5.0)
Identifier: 11.5.2.4
Parent bin: Phytohormone action > ethylene > perception and signal transduction

Genes assigned to this bin (11):
- LOC123041439 (protein AUXIN-REGULATED GENE INVOLVED IN ORGAN SIZE)
- LOC123049422 (protein AUXIN-REGULATED GENE INVOLVED IN ORGAN SIZE)
- LOC123058928 (protein AUXIN-REGULATED GENE INVOLVED IN ORGAN SIZE)
- LOC123066083 (protein ORGAN SIZE RELATED 1)
- LOC123080101 (protein AUXIN-REGULATED GENE INVOLVED IN ORGAN SIZE)
- LOC123091206 (uncharacterized LOC123091206)
- LOC123093033 (protein AUXIN-REGULATED GENE INVOLVED IN ORGAN SIZE)
- LOC123096193 (uncharacterized LOC123096193)
- LOC123169960 (protein AUXIN-REGULATED GENE INVOLVED IN ORGAN SIZE-like)
- LOC123185517 (protein AUXIN-REGULATED GENE INVOLVED IN ORGAN SIZE)
- TraesCS4A03G0607500
